Amino acid metabolism > biosynthesis > serine family > non-photorespiratory serine
Oryza sativa ssp. japonica, MapMan bin assignment (PLAZA 5.0)

Identifier: 4.1.4.1
Parent bin: Amino acid metabolism > biosynthesis > serine family
Child terms with annotated genes: Amino acid metabolism > biosynthesis > serine family > non-photorespiratory serine > phosphoglycerate dehydrogenase (3); Amino acid metabolism > biosynthesis > serine family > non-photorespiratory serine > phosphoserine aminotransferase (1); Amino acid metabolism > biosynthesis > serine family > non-photorespiratory serine > phosphoserine phosphatase (2)

Amino acid metabolism > biosynthesis > serine family > non-photorespiratory serine > phosphoglycerate dehydrogenase (3):
LOC4337230, LOC4341713, LOC4345710

Amino acid metabolism > biosynthesis > serine family > non-photorespiratory serine > phosphoserine aminotransferase (1):
LOC9270715

Amino acid metabolism > biosynthesis > serine family > non-photorespiratory serine > phosphoserine phosphatase (2):
- LOC4350964 (phosphoserine phosphatase, chloroplastic)
- LOC4352281 (phosphoserine phosphatase, chloroplastic)
